HSF1-dependent transactivation

Organism: Saccharomyces cerevisiae
Source: Reactome R-SCE-3371571; GO: regulation of cellular response to heat (GO:1900034)

Inferred computationally, by protein orthology, from the curated human pathway; names of forms and residue numbers follow that pathway's proteins.

Part of: Cellular response to heat stress
Contains the pathways:
- Attenuation phase

References, PMID: 8622685, 9011567, 14668476, 9121459, 9606196, 7760831, 11447121, 15760475, 8631933, 7623826

Steps (the source gives no order; links and order are inferred where one step's product is used by another):

Step 1: Phosphorylation of HSF1 at Ser326 induces transactivation
Reaction: HSF1 trimer + ATP => ADP + p-S326-HSF1 trimer
Takes place in: nucleoplasm
Catalysed by: mTORC1 dimer, protein serine/threonine kinase activity (active unit: TOR2) (EC 2.7.11.-)
Where:
  HSF1 trimer = complex of 3 hC36,103-HSF1
  hC36,103-HSF1: with L-cystine (cross-link) at 103, L-cystine (cross-link) at 36
  p-S326-HSF1 trimer = complex of 3 phospho-HSF1 {L-cystine (cross-link) at 103, L-cystine (cross-link) at 36, O-phospho-L-serine at 326}
  mTORC1 dimer = complex of 2 MLST8:MTOR:RPTOR:AKT1S1
  MLST8:MTOR:RPTOR:AKT1S1 = complex of LST8, KOG1, TOR2, Ghost homologue of AKT1S1
References, PMID: 15760475, 22768106, 20605781
Followed by: step 2

Step 2: HSF1-mediated gene expression
Reaction: HSF1 trimer:target gene => Heat shock inducible proteins
Takes place in: nucleoplasm
Activators (+): p-S326-HSF1 trimer | p-S230-HSF1 trimer
Where:
  HSF1 trimer:target gene = complex of HSF1 trimer, Ghost homologue of HSF1 target gene
  Heat shock inducible proteins = any of Homologues of HSP90AA1, HSP90AB1 (HSP82), Homologues of HSPA1L, Homologues of HSPA8, SIS1, SSA2(2-641)
  Homologues of HSP90AA1 = any of HSP90AA1 (HSP82), HSP90AA1 (HSC82)
  Homologues of HSPA1L = any of SSA3(1-641), SSA1(1-641), SSA2(1-641), HSPA1L (SSB1), SSA4(1-641), SSZ1(1-641), HSPA1L (SSB2)
  Homologues of HSPA8 = any of SSA3(2-646), SSA1(2-646), SSA2(2-646), HSPA8 (SSB1), SSA4(2-646), SSZ1(2-646), HSPA8 (SSB2)
  p-S230-HSF1 trimer = complex of 3 phospho-HSF1 {L-cystine (cross-link) at 103, L-cystine (cross-link) at 36, O-phospho-L-serine at 230}
References, PMID: 14668476, 3211126, 8455624, 22216241, 23959860, 17558451, 17216044, 15270074, 11818576

Members (sub-pathways included) (14): HSC82, HSF1, HSP82, KOG1, LST8, SIS1, SSA1, SSA2, SSA3, SSA4, SSB1, SSB2, SSZ1, TOR2